Oxidoreductases: acting on the aldehyde or oxo group of donors (EC 1.2) in the metabolic network rhea_HELPY of Helicobacter pylori (strain ATCC 700392 / 26695) (Campylobacter pylori)

- glutamyl-tRNA reductase: tRNA(Glu) + NADP(+) + (S)-4-amino-5-oxopentanoate <=> NADPH + L-Glutamyl-tRNA(Glu) [generic compartment 1]. Genes: HP_0239. EC 1.2.1.70
- glyceraldehyde-3-phosphate dehydrogenase (phosphorylating): (2R)-3-phospho-glyceroyl phosphate + NADH + H(+) <=> NAD(+) + D-glyceraldehyde 3-phosphate + phosphate [generic compartment 1]. Genes: HP_0921. EC 1.2.1.12
- aspartate-semialdehyde dehydrogenase: 4-phospho-L-aspartate + NADPH + H(+) <=> NADP(+) + L-aspartate 4-semialdehyde + phosphate [generic compartment 1]. Genes: HP_1189. EC 1.2.1.11
